Organism: Oceanihabitans IOP 32, genome GCF_009498295.1 (Bacteroidota); 1 of 27 orthologous groups of one pathway present.

- PilF, Type IV pilus assembly pilotin PilF, contains TPR repeats (COG3063): FEZ18_RS00975 (WP_153266584.1, 564 aa), FEZ18_RS13480 (WP_153268802.1, 699 aa)
Not found in this genome: EpsS (COG6003), FimT (COG4970), GspC (COG3031), GspD (COG1450), GspE (COG2804), GspF (COG1459), GspL (COG4972), GspM (COG3166), GspN (COG6001), GspO (COG1989), GspO (COG2165), GspS (COG6002), ComE (COG4796), PulJ (COG4795), PilO (COG3167), FimV (COG3170), PilA (COG4969), PilE (COG4968), PilJ (COG6004), PilT (COG2805), PilV (COG4967), PilW (COG4966), PilX (COG4726), PilY1 (COG3419), PilX2 (COG6006), PilY2 (COG6005)

Pathway or system: Type II secretion/Type IV pili.
